Fatty acid beta-oxidation in Hymenobacter chitinivorans DSM 11115

Class: Lipid metabolism. Proteins placed by automatic annotation (unreviewed entries).

Member: 3-hydroxyacyl-CoA dehydrogenase (EC 1.1.1.35). Genes: CLV45_4463 (A0A2M9ASZ2)
  a (3S)-3-hydroxyacyl-CoA + NAD(+) = a 3-oxoacyl-CoA + NADH + H(+) [RHEA:22432]
